Carbapenem biosynthesis - Pseudomonas anuradhapurensis
KEGG pathway panh00332
Organism: Pseudomonas anuradhapurensis (Prokaryotes > Bacteria > other Gammaproteobacteria > Pseudomonas)
The steps and any description are KEGG's general ones. This genome's genes are matched to them by orthology.
Class: Metabolism > Biosynthesis of other secondary metabolites

Reactions:
  L-Glutamate => L-Glutamyl 5-phosphate. ATP + L-Glutamate <=> ADP + L-Glutamyl 5-phosphate (R00239, EC 2.7.2.11). Catalysed by glutamate 5-kinase: proB (HU763_003630).
  L-Glutamyl 5-phosphate => L-Glutamate 5-semialdehyde. L-Glutamate 5-semialdehyde + Orthophosphate + NADP+ <=> L-Glutamyl 5-phosphate + NADPH + H+ (R03313, EC 1.2.1.41). Catalysed by glutamate-5-semialdehyde dehydrogenase: HU763_021525.
